AGORA2 Bacteroides luti DSM 26991: Transport, periplasmatic
Organism: Bacteroides luti DSM 26991
185 reactions.

reaction | equation | compartment | EC | gene rule | PMID
meso-2,6-Diaminoheptanedioate diffusion extracellular to periplasm | meso-2,6-Diaminoheptanedioate [extracellular space] <=> meso-2,6-Diaminoheptanedioate [periplasm] | several | - | - | -
meso-2,6-Diaminoheptanedioate transport via proton symport, reversible, periplasmatic | meso-2,6-Diaminoheptanedioate [periplasm] + H+ [periplasm] <=> meso-2,6-Diaminoheptanedioate [cytosol] + H+ [cytosol] | several | - | - | -
acetate diffusion extracellular to periplasm | Acetate [extracellular space] <=> Acetate [periplasm] | several | - | - | -
acetate transporter, periplasmatic | Acetate [periplasm] <=> Acetate [cytosol] | several | - | - | -
Adenosine diffusion extracellular to periplasm | Adenosine [extracellular space] <=> Adenosine [periplasm] | several | - | - | -
Adenosine Transport Cnt3, periplasmatic | Adenosine [periplasm] + H+ [periplasm] <=> Adenosine [cytosol] + H+ [cytosol] | several | - | - | -
Adenosylcobalamin diffusion extracellular to periplasm | Adenosylcobalamin [extracellular space] <=> Adenosylcobalamin [periplasm] | several | - | - | -
Adenosylcobalamin transport via ABC system, periplasmatic | Adenosylcobalamin [periplasm] + ATP [cytosol] + H2O [cytosol] => Adenosylcobalamin [cytosol] + ADP [cytosol] + H+ [cytosol] + phosphate [cytosol] | several | - | - | -
Arabinotriose diffusion extracellular to periplasm | Arabinotriose [extracellular space] <=> Arabinotriose [periplasm] | several | - | - | -
L-arabinose diffusion extracellular to periplasm | L-arabinose [extracellular space] <=> L-arabinose [periplasm] | several | - | - | -
L-arabinose transport via ABC system, periplasmatic | L-arabinose [periplasm] + ATP [cytosol] + H2O [cytosol] => ADP [cytosol] + L-arabinose [cytosol] + H+ [cytosol] + phosphate [cytosol] | several | 3.6.3.17 | - | -
L-arginine diffusion extracellular to periplasm | L-arginine [extracellular space] <=> L-arginine [periplasm] | several | - | - | -
L arginine transport in via proton symport, periplasmatic | L-arginine [periplasm] + H+ [periplasm] => L-arginine [cytosol] + H+ [cytosol] | several | - | - | -
calcium(2+) diffusion extracellular to periplasm | calcium(2+) [extracellular space] <=> calcium(2+) [periplasm] | several | 3.6.3.8 | - | -
citrate-ca2[c]:H+ symporter, periplasmatic | calcium(2+) [periplasm] + Citrate [periplasm] + H+ [periplasm] <=> calcium(2+) [cytosol] + Citrate [cytosol] + H+ [cytosol] | several | - | - | -
Cob(I)alamin diffusion extracellular to periplasm | Cob(I)alamin [extracellular space] <=> Cob(I)alamin [periplasm] | several | - | - | -
Cob(1)alamin transport via ABC system, periplasmatic | ATP [cytosol] + Cob(I)alamin [periplasm] + H2O [cytosol] => ADP [cytosol] + Cob(I)alamin [cytosol] + H+ [cytosol] + phosphate [cytosol] | several | 3.6.3.33 | - | -
Cob(II)alamin diffusion extracellular to periplasm | Cob(II)alamin [extracellular space] <=> Cob(II)alamin [periplasm] | several | - | - | -
Cob(II)alamin transport via ABC system, periplasmatic | ATP [cytosol] + Cob(II)alamin [periplasm] + H2O [cytosol] => ADP [cytosol] + Cob(II)alamin [cytosol] + H+ [cytosol] + phosphate [cytosol] | several | - | - | -
cadmium transport out via ABC system, periplasmatic | ATP [cytosol] + Cadmium [cytosol] + H2O [cytosol] => ADP [cytosol] + Cadmium [periplasm] + H+ [cytosol] + phosphate [cytosol] | several | - | - | -
cadmium transport out via antiport, reversible, periplasmatic | Cadmium [cytosol] + H+ [periplasm] + potassium [periplasm] <=> Cadmium [periplasm] + H+ [cytosol] + potassium [cytosol] | several | - | - | -
Cadmium diffusion extracellular to periplasm | Cadmium [extracellular space] <=> Cadmium [periplasm] | several | - | - | -
potassium transport via uniport reversible (facilitated diffusion), periplasmatic | potassium [periplasm] <=> potassium [cytosol] | several | - | - | -
potassium proton antiporter irreversible, periplasmatic | H+ [periplasm] + potassium [cytosol] => H+ [cytosol] + potassium [periplasm] | several | - | - | -
potassium diffusion extracellular to periplasm | potassium [extracellular space] <=> potassium [periplasm] | several | - | - | -
ZN2t4, periplasmatic | H+ [periplasm] + potassium [periplasm] + Zinc [cytosol] <=> H+ [cytosol] + potassium [cytosol] + Zinc [periplasm] | several | - | - | -
Zinc diffusion extracellular to periplasm | Zinc [extracellular space] <=> Zinc [periplasm] | several | - | - | -
zinc transport via ABC system, periplasmatic | ATP [cytosol] + H2O [cytosol] + Zinc [periplasm] => ADP [cytosol] + H+ [cytosol] + phosphate [cytosol] + Zinc [cytosol] | several | 3.6.3.5 | - | -
cellobiose diffusion extracellular to periplasm | cellobiose [extracellular space] <=> cellobiose [periplasm] | several | - | - | -
Cellobiose transport via ATP transporter, periplasmatic | ATP [cytosol] + cellobiose [periplasm] + H2O [cytosol] => ADP [cytosol] + cellobiose [cytosol] + H+ [cytosol] + phosphate [cytosol] | several | - | - | -
Cellulose, chain length 500 glc_D assumed, DOI: 10.1002/anie.200460587 diffusion extracellular to periplasm | Cellulose, chain length 500 glc_D assumed, DOI: 10.1002/anie.200460587 [extracellular space] <=> Cellulose, chain length 500 glc_D assumed, DOI: 10.1002/anie.200460587 [periplasm] | several | - | - | -
Citrate diffusion extracellular to periplasm | Citrate [extracellular space] <=> Citrate [periplasm] | several | - | - | -
Chloride diffusion extracellular to periplasm | Chloride [extracellular space] <=> Chloride [periplasm] | several | - | - | -
Major Facilitator(MFS) TCDB:2.A.1.14.6, periplasmatic | Chloride [periplasm] <=> Chloride [cytosol] | several | - | - | -
carbon dioxide diffusion extracellular to periplasm | CO2 [extracellular space] <=> CO2 [periplasm] | several | - | - | -
CO2 Transporter via Diffusion, periplasmatic | CO2 [periplasm] <=> CO2 [cytosol] | several | - | - | -
Co2+ diffusion extracellular to periplasm | Co2+ [extracellular space] <=> Co2+ [periplasm] | several | - | - | -
cobalt transport in/out via permease (no H+), periplasmatic | Co2+ [cytosol] <=> Co2+ [periplasm] | several | - | - | -
Cu2+ diffusion extracellular to periplasm | Cu2+ [extracellular space] <=> Cu2+ [periplasm] | several | - | - | -
Copper transport via ABC system, periplasmatic | ATP [cytosol] + Cu2+ [periplasm] + H2O [cytosol] => ADP [cytosol] + Cu2+ [cytosol] + H+ [cytosol] + phosphate [cytosol] | several | - | - | -
Copper export via ATPase, periplasmatic | ATP [cytosol] + Cu2+ [cytosol] + H2O [cytosol] => ADP [cytosol] + Cu2+ [periplasm] + H+ [cytosol] + phosphate [cytosol] | several | - | - | -
Cytidine diffusion extracellular to periplasm | Cytidine [extracellular space] <=> Cytidine [periplasm] | several | - | - | -
Cytidine Transport in via Proton Symport, Reversible, periplasmatic | Cytidine [periplasm] + H+ [periplasm] <=> Cytidine [cytosol] + H+ [cytosol] | several | - | - | -
2-deoxyadenosine diffusion extracellular to periplasm | 2-deoxyadenosine [extracellular space] <=> 2-deoxyadenosine [periplasm] | several | - | - | -
deoxyadenosine transport in via proton symport reversible, periplasmatic | 2-deoxyadenosine [periplasm] + H+ [periplasm] <=> 2-deoxyadenosine [cytosol] + H+ [cytosol] | several | - | - | -
Deoxycytidine diffusion extracellular to periplasm | Deoxycytidine [extracellular space] <=> Deoxycytidine [periplasm] | several | - | - | -
deoxycytidine transport in via proton symport reversible, periplasmatic | Deoxycytidine [periplasm] + H+ [periplasm] <=> Deoxycytidine [cytosol] + H+ [cytosol] | several | - | - | -
Deoxyguanosine diffusion extracellular to periplasm | Deoxyguanosine [extracellular space] <=> Deoxyguanosine [periplasm] | several | - | - | -
deoxyguanosine transport in via proton symport, periplasmatic | Deoxyguanosine [periplasm] + H+ [periplasm] => Deoxyguanosine [cytosol] + H+ [cytosol] | several | - | - | -
Deoxyinosine diffusion extracellular to periplasm | Deoxyinosine [extracellular space] <=> Deoxyinosine [periplasm] | several | - | - | -
deoxyinosine transport in via proton symport, periplasmatic | Deoxyinosine [periplasm] + H+ [periplasm] => Deoxyinosine [cytosol] + H+ [cytosol] | several | - | - | -
Deoxyuridine diffusion extracellular to periplasm | Deoxyuridine [extracellular space] <=> Deoxyuridine [periplasm] | several | - | - | -
deoxyuridine transport in via proton symport, periplasmatic | Deoxyuridine [periplasm] + H+ [periplasm] => Deoxyuridine [cytosol] + H+ [cytosol] | several | - | - | -
Fe2+ diffusion extracellular to periplasm | Fe2+ [extracellular space] <=> Fe2+ [periplasm] | several | - | - | -
iron (II) transport via ABC system, periplasmatic | ATP [cytosol] + Fe2+ [periplasm] + H2O [cytosol] => ADP [cytosol] + Fe2+ [cytosol] + H+ [cytosol] + phosphate [cytosol] | several | - | - | -
Fe3+ diffusion extracellular to periplasm | Fe3+ [extracellular space] <=> Fe3+ [periplasm] | several | - | - | -
iron (III) transport via ABC system, periplasmatic | ATP [cytosol] + Fe3+ [periplasm] + H2O [cytosol] => ADP [cytosol] + Fe3+ [cytosol] + H+ [cytosol] + phosphate [cytosol] | several | 3.6.3.30 | - | -
Formate diffusion extracellular to periplasm | Formate [extracellular space] <=> Formate [periplasm] | several | - | - | -
formate transport via diffusion, periplasmatic | Formate [periplasm] <=> Formate [cytosol] | several | - | - | -
D-Fructose diffusion extracellular to periplasm | D-Fructose [extracellular space] <=> D-Fructose [periplasm] | several | - | - | -
D-fructose transport in via proton symport reversible, periplasmatic | D-Fructose [periplasm] + H+ [periplasm] <=> D-Fructose [cytosol] + H+ [cytosol] | several | - | - | -
Fumarate diffusion extracellular to periplasm | Fumarate [extracellular space] <=> Fumarate [periplasm] | several | - | - | -
fumarate irreversible transport via symport, periplasmatic | Fumarate [periplasm] + H+ [periplasm] => Fumarate [cytosol] + H+ [cytosol] | several | - | - | -
galacturonate transport in via proton symport, periplasmatic | D-Galacturonate [cytosol] + H+ [cytosol] <=> D-Galacturonate [periplasm] + H+ [periplasm] | several | - | - | -
D-Galacturonate diffusion extracellular to periplasm | D-Galacturonate [extracellular space] <=> D-Galacturonate [periplasm] | several | - | - | -
glycolaldehyde diffusion extracellular to periplasm | glycolaldehyde [extracellular space] <=> glycolaldehyde [periplasm] | several | - | - | -
Glycoaldehydye reversible transport, periplasmatic | glycolaldehyde [periplasm] <=> glycolaldehyde [cytosol] | several | - | - | -
D-glucuronate diffusion extracellular to periplasm | D-glucuronate [extracellular space] <=> D-glucuronate [periplasm] | several | - | - | -
glucuronate transport in via proton symport, periplasmatic | D-glucuronate [periplasm] + H+ [periplasm] <=> D-glucuronate [cytosol] + H+ [cytosol] | several | - | - | -
D-glucose diffusion extracellular to periplasm | D-glucose [extracellular space] <=> D-glucose [periplasm] | several | - | - | -
D-glucose transport via ABC system, periplasmatic | ATP [cytosol] + D-glucose [periplasm] + H2O [cytosol] => ADP [cytosol] + D-glucose [cytosol] + H+ [cytosol] + phosphate [cytosol] | several | 3.6.3.17 | - | -
Guanosine diffusion extracellular to periplasm | Guanosine [extracellular space] <=> Guanosine [periplasm] | several | - | - | -
Guanosine Transport in via Proton Symport Reversible, periplasmatic | Guanosine [periplasm] + H+ [periplasm] <=> Guanosine [cytosol] + H+ [cytosol] | several | - | - | -
Water diffusion extracellular to periplasm | H2O [extracellular space] <=> H2O [periplasm] | several | - | - | -
H2O Transport via Diffusion, periplasmatic | H2O [periplasm] <=> H2O [cytosol] | several | - | - | -
hydrogen transport, periplasmatic | Hydrogen [cytosol] <=> Hydrogen [periplasm] | several | - | - | -
Hydrogen diffusion extracellular to periplasm | Hydrogen [extracellular space] <=> Hydrogen [periplasm] | several | - | - | -
Mercury (Hg+2) ABC transporter, periplasmatic | ATP [cytosol] + H2O [cytosol] + Hg2+ [cytosol] => ADP [cytosol] + H+ [cytosol] + Hg2+ [periplasm] + phosphate [cytosol] | several | - | - | -
Hg2+ diffusion extracellular to periplasm | Hg2+ [extracellular space] <=> Hg2+ [periplasm] | several | - | - | -
Hypoxanthine diffusion extracellular to periplasm | Hypoxanthine [extracellular space] <=> Hypoxanthine [periplasm] | several | - | - | -
Hypoxanthine transport irreversible, periplasmatic | Hypoxanthine [periplasm] => Hypoxanthine [cytosol] | several | - | - | -
proton diffusion extracellular to periplasm | H+ [extracellular space] <=> H+ [periplasm] | several | - | - | -
Indole diffusion extracellular to periplasm | Indole [extracellular space] <=> Indole [periplasm] | several | - | - | -
Indole transport via proton symport, reversible, periplasmatic | H+ [periplasm] + Indole [periplasm] <=> H+ [cytosol] + Indole [cytosol] | several | - | - | -
Inosine diffusion extracellular to periplasm | Inosine [extracellular space] <=> Inosine [periplasm] | several | - | - | -
Inosine Transport in via Proton Symport, Reversible, periplasmatic | H+ [periplasm] + Inosine [periplasm] <=> H+ [cytosol] + Inosine [cytosol] | several | - | - | -
Isobutyrate, 2-Methylpropanoate diffusion extracellular to periplasm | Isobutyrate, 2-Methylpropanoate [extracellular space] <=> Isobutyrate, 2-Methylpropanoate [periplasm] | several | - | - | -
Isobutyrate transport via proton symport, periplasmatic | H+ [periplasm] + Isobutyrate, 2-Methylpropanoate [periplasm] <=> H+ [cytosol] + Isobutyrate, 2-Methylpropanoate [cytosol] | several | - | - | -
Isocaproate diffusion extracellular to periplasm | Isocaproate [extracellular space] <=> Isocaproate [periplasm] | several | - | - | -
Isocaproate transport via proton symport, periplasmatic | H+ [periplasm] + Isocaproate [periplasm] <=> H+ [cytosol] + Isocaproate [cytosol] | several | - | - | -
Isovalerate, 3-Methylbutanoate diffusion extracellular to periplasm | Isovalerate, 3-Methylbutanoate [extracellular space] <=> Isovalerate, 3-Methylbutanoate [periplasm] | several | - | - | -
Isovalerate transport via proton symport, periplasmatic | H+ [periplasm] + Isovalerate, 3-Methylbutanoate [periplasm] <=> H+ [cytosol] + Isovalerate, 3-Methylbutanoate [cytosol] | several | - | - | -
D-lactate diffusion extracellular to periplasm | D-lactate [extracellular space] <=> D-lactate [periplasm] | several | - | - | -
D-Lactate Transport via Proton Symport, periplasmatic | H+ [periplasm] + D-lactate [periplasm] <=> H+ [cytosol] + D-lactate [cytosol] | several | - | - | -
L-lactate diffusion extracellular to periplasm | L-lactate [extracellular space] <=> L-lactate [periplasm] | several | - | - | -
L-Lactate Reversible Transport via Proton Symport, periplasmatic | H+ [periplasm] + L-lactate [periplasm] <=> H+ [cytosol] + L-lactate [cytosol] | several | - | - | -
L-leucine diffusion extracellular to periplasm | L-leucine [extracellular space] <=> L-leucine [periplasm] | several | - | - | -
L-leucine reversible transport via proton symport, periplasmatic | H+ [periplasm] + L-leucine [periplasm] <=> H+ [cytosol] + L-leucine [cytosol] | several | - | - | -
L-lysine diffusion extracellular to periplasm | L-lysine [extracellular space] <=> L-lysine [periplasm] | several | - | - | -
L-lysine transport out via proton antiport reversible, periplasmatic | H+ [periplasm] + L-lysine [cytosol] <=> H+ [cytosol] + L-lysine [periplasm] | several | - | - | -
Maltohexaose diffusion extracellular to periplasm | Maltohexaose [extracellular space] <=> Maltohexaose [periplasm] | several | - | - | -
maltohexaose transport via ABC system, periplasmatic | ATP [cytosol] + H2O [cytosol] + Maltohexaose [periplasm] => ADP [cytosol] + H+ [cytosol] + Maltohexaose [cytosol] + phosphate [cytosol] | several | - | - | -
maltotriose diffusion extracellular to periplasm | maltotriose [extracellular space] <=> maltotriose [periplasm] | several | - | - | -
Maltotriose transport via ABC system, periplasmatic | ATP [cytosol] + H2O [cytosol] + maltotriose [periplasm] => ADP [cytosol] + H+ [cytosol] + maltotriose [cytosol] + phosphate [cytosol] | several | 3.6.3 | - | -
Maltose diffusion extracellular to periplasm | Maltose [extracellular space] <=> Maltose [periplasm] | several | - | - | -
maltose transport via ABC system, periplasmatic | ATP [cytosol] + H2O [cytosol] + Maltose [periplasm] => ADP [cytosol] + H+ [cytosol] + Maltose [cytosol] + phosphate [cytosol] | several | 3.6.3.19 | - | -
maltose transport via PEP:Pyr PTS, periplasmatic | Maltose [periplasm] + Phosphoenolpyruvate [cytosol] => Maltose 6-phosphate [cytosol] + Pyruvate [cytosol] | several | - | - | -
D-Mannose diffusion extracellular to periplasm | D-Mannose [extracellular space] <=> D-Mannose [periplasm] | several | - | - | -
mannose transport via ABC transporter, periplasmatic | ATP [cytosol] + H2O [cytosol] + D-Mannose [periplasm] => ADP [cytosol] + H+ [cytosol] + D-Mannose [cytosol] + phosphate [cytosol] | several | - | - | -
L-methionine-R-sulfoxide diffusion extracellular to periplasm | L-methionine-R-sulfoxide [extracellular space] <=> L-methionine-R-sulfoxide [periplasm] | several | - | - | -
L-methionine R-oxide transport via ABC system, periplasmatic | ATP [cytosol] + H2O [cytosol] + L-methionine-R-sulfoxide [periplasm] => ADP [cytosol] + H+ [cytosol] + L-methionine-R-sulfoxide [cytosol] + phosphate [cytosol] | several | - | - | -
L-Methionine Sulfoxide diffusion extracellular to periplasm | L-Methionine Sulfoxide [extracellular space] <=> L-Methionine Sulfoxide [periplasm] | several | - | - | -
L-methionine S-oxide transport via ABC system, periplasmatic | ATP [cytosol] + H2O [cytosol] + L-Methionine Sulfoxide [periplasm] => ADP [cytosol] + H+ [cytosol] + L-Methionine Sulfoxide [cytosol] + phosphate [cytosol] | several | - | - | -
D-Methionine diffusion extracellular to periplasm | D-Methionine [extracellular space] <=> D-Methionine [periplasm] | several | - | - | -
D-methionine transport via ABC system, periplasmatic | ATP [cytosol] + H2O [cytosol] + D-Methionine [periplasm] => ADP [cytosol] + H+ [cytosol] + D-Methionine [cytosol] + phosphate [cytosol] | several | - | - | -
L-methionine diffusion extracellular to periplasm | L-methionine [extracellular space] <=> L-methionine [periplasm] | several | - | - | -
L-methionine transport via ABC system, periplasmatic | ATP [cytosol] + H2O [cytosol] + L-methionine [periplasm] => ADP [cytosol] + H+ [cytosol] + L-methionine [cytosol] + phosphate [cytosol] | several | - | - | -
magnesium diffusion extracellular to periplasm | magnesium [extracellular space] <=> magnesium [periplasm] | several | - | - | -
magnesium transport via ABC system, periplasmatic | ATP [cytosol] + H2O [cytosol] + magnesium [periplasm] => ADP [cytosol] + H+ [cytosol] + magnesium [cytosol] + phosphate [cytosol] | several | - | - | -
magnesium transport in/out via permease (no H+), periplasmatic | magnesium [cytosol] <=> magnesium [periplasm] | several | - | - | -
Mn2+ diffusion extracellular to periplasm | Mn2+ [extracellular space] <=> Mn2+ [periplasm] | several | - | - | -
manganese transport in via proton symport, periplasmatic | H+ [periplasm] + Mn2+ [periplasm] => H+ [cytosol] + Mn2+ [cytosol] | several | - | - | -
Sodium diffusion extracellular to periplasm | Sodium [extracellular space] <=> Sodium [periplasm] | several | - | - | -
Nicotinic acid transport by proton symport reversible, periplasmatic | H+ [cytosol] + Nicotinate [cytosol] <=> H+ [periplasm] + Nicotinate [periplasm] | several | - | - | -
Nicotinate diffusion extracellular to periplasm | Nicotinate [extracellular space] <=> Nicotinate [periplasm] | several | - | - | -
Sodium Proton Antiporter (H:Na Is 1:1), periplasmatic | H+ [periplasm] + Sodium [cytosol] <=> H+ [cytosol] + Sodium [periplasm] | several | - | - | -
Transport of Ammonium ion, periplasmatic | Ammonium [periplasm] <=> Ammonium [cytosol] | several | - | - | -
Ammonium diffusion extracellular to periplasm | Ammonium [extracellular space] <=> Ammonium [periplasm] | several | - | - | -
O2 transport in via diffusion, periplasmatic | O2 [periplasm] => O2 [cytosol] | several | - | - | -
O2 diffusion extracellular to periplasm | O2 [extracellular space] <=> O2 [periplasm] | several | - | - | -
octadecanoate (n-C18:0) diffusion extracellular to periplasm | octadecanoate (n-C18:0) [extracellular space] <=> octadecanoate (n-C18:0) [periplasm] | several | - | - | -
Octadecanoate transport via proton symport, periplasmatic | H+ [periplasm] + octadecanoate (n-C18:0) [periplasm] => H+ [cytosol] + octadecanoate (n-C18:0) [cytosol] | several | - | - | -
Lead diffusion extracellular to periplasm | Lead [extracellular space] <=> Lead [periplasm] | several | - | - | -
Lead (Pb+2) ABC transporter, periplasmatic | ATP [cytosol] + H2O [cytosol] + Lead [cytosol] => ADP [cytosol] + H+ [cytosol] + Lead [periplasm] + phosphate [cytosol] | several | - | - | -
Protoheme diffusion extracellular to periplasm | Protoheme [extracellular space] <=> Protoheme [periplasm] | several | - | - | -
Heme transport via ABC system, periplasmatic | ATP [cytosol] + H2O [cytosol] + Protoheme [periplasm] => ADP [cytosol] + H+ [cytosol] + Protoheme [cytosol] + phosphate [cytosol] | several | - | - | -
phosphate transport via ABC system, periplasmatic | ATP [cytosol] + H2O [cytosol] + phosphate [periplasm] => ADP [cytosol] + H+ [cytosol] + 2 phosphate [cytosol] | several | - | - | -
Transport of Orthophosphate, periplasmatic | H+ [periplasm] + phosphate [periplasm] <=> H+ [cytosol] + phosphate [cytosol] | several | - | - | -
hydrogenphosphate diffusion extracellular to periplasm | phosphate [extracellular space] <=> phosphate [periplasm] | several | - | - | -
Propionate transport via proton symport reversible, periplasmatic | H+ [cytosol] + Propionate [cytosol] <=> H+ [periplasm] + Propionate [periplasm] | several | - | - | -
propionate diffusion extracellular to periplasm | Propionate [extracellular space] <=> Propionate [periplasm] | several | - | - | -
Diphosphate export via proton symport, periplasmatic | H+ [cytosol] + Diphosphate [cytosol] => H+ [periplasm] + Diphosphate [periplasm] | several | - | - | -
Diphosphate diffusion extracellular to periplasm | Diphosphate [extracellular space] <=> Diphosphate [periplasm] | several | - | - | -
Putrescine diffusion extracellular to periplasm | Putrescine [extracellular space] <=> Putrescine [periplasm] | several | - | - | -
putrescine transport in via proton symport, periplasmatic | H+ [periplasm] + Putrescine [periplasm] => H+ [cytosol] + Putrescine [cytosol] | several | - | - | -
Raffinose diffusion extracellular to periplasm | Raffinose [extracellular space] <=> Raffinose [periplasm] | several | - | - | -
raffinose transport via ABC system (import), periplasmatic | ATP [cytosol] + H2O [cytosol] + Raffinose [periplasm] => ADP [cytosol] + H+ [cytosol] + phosphate [cytosol] + Raffinose [cytosol] | several | - | - | -
L-Rhamnose diffusion extracellular to periplasm | L-Rhamnose [extracellular space] <=> L-Rhamnose [periplasm] | several | - | - | -
L-rhamnose transport via proton symport, periplasmatic | H+ [periplasm] + L-Rhamnose [periplasm] <=> H+ [cytosol] + L-Rhamnose [cytosol] | several | - | - | -
L-serine diffusion extracellular to periplasm | L-serine [extracellular space] <=> L-serine [periplasm] | several | - | - | -
L-serine reversible transport via proton symport, periplasmatic | H+ [periplasm] + L-serine [periplasm] <=> H+ [cytosol] + L-serine [cytosol] | several | - | - | -
Siroheme diffusion extracellular to periplasm | Siroheme [extracellular space] <=> Siroheme [periplasm] | several | - | - | -
Siroheme transport via ABC system, periplasmatic | ATP [cytosol] + H2O [cytosol] + Siroheme [periplasm] => ADP [cytosol] + H+ [cytosol] + phosphate [cytosol] + Siroheme [cytosol] | several | - | - | -
sulfate diffusion extracellular to periplasm | sulfate [extracellular space] <=> sulfate [periplasm] | several | - | - | -
sulfate transport in via proton symport, periplasmatic | H+ [periplasm] + sulfate [periplasm] <=> H+ [cytosol] + sulfate [cytosol] | several | - | - | -
Spermidine diffusion extracellular to periplasm | Spermidine [extracellular space] <=> Spermidine [periplasm] | several | - | - | -
spermidine transport via ABC system, periplasmatic | ATP [cytosol] + H2O [cytosol] + Spermidine [periplasm] => ADP [cytosol] + H+ [cytosol] + phosphate [cytosol] + Spermidine [cytosol] | several | 3.6.3.31 | - | -
starch, structure 1 (1,6-{7[1,4-Glc], 4[1,4-Glc]}) diffusion extracellular to periplasm | starch, structure 1 (1,6-{7[1,4-Glc], 4[1,4-Glc]}) [extracellular space] <=> starch, structure 1 (1,6-{7[1,4-Glc], 4[1,4-Glc]}) [periplasm] | several | - | - | -
starch, structure 2 (1,6-{2[1,4-Glc], [1,4-Glc]}) diffusion extracellular to periplasm | starch, structure 2 (1,6-{2[1,4-Glc], [1,4-Glc]}) [extracellular space] <=> starch, structure 2 (1,6-{2[1,4-Glc], [1,4-Glc]}) [periplasm] | several | - | - | -
Stachyose diffusion extracellular to periplasm | Stachyose [extracellular space] <=> Stachyose [periplasm] | several | - | - | -
stachyose transport via ABC system (import), periplasmatic | ATP [cytosol] + H2O [cytosol] + Stachyose [periplasm] => ADP [cytosol] + H+ [cytosol] + phosphate [cytosol] + Stachyose [cytosol] | several | - | - | -
Succinate diffusion extracellular to periplasm | Succinate [extracellular space] <=> Succinate [periplasm] | several | - | - | -
succinate transport via proton symport, periplasmatic | H+ [periplasm] + Succinate [periplasm] <=> H+ [cytosol] + Succinate [cytosol] | several | - | - | -
Sucrose diffusion extracellular to periplasm | Sucrose [extracellular space] <=> Sucrose [periplasm] | several | - | - | -
sucrose transport in via proton symport, periplasmatic | H+ [periplasm] + Sucrose [periplasm] => H+ [cytosol] + Sucrose [cytosol] | several | - | - | -
L-threonine diffusion extracellular to periplasm | L-threonine [extracellular space] <=> L-threonine [periplasm] | several | - | - | -
L-threonine reversible transport via proton symport, periplasmatic | H+ [periplasm] + L-threonine [periplasm] <=> H+ [cytosol] + L-threonine [cytosol] | several | - | - | -
Thymidine diffusion extracellular to periplasm | Thymidine [extracellular space] <=> Thymidine [periplasm] | several | - | - | -
Thymidine Transport in via Proton Symport Reversible, periplasmatic | H+ [periplasm] + Thymidine [periplasm] <=> H+ [cytosol] + Thymidine [cytosol] | several | - | - | -
Trehalose diffusion extracellular to periplasm | Trehalose [extracellular space] <=> Trehalose [periplasm] | several | - | - | -
trehalose  transport via ABC system, periplasmatic | ATP [cytosol] + H2O [cytosol] + Trehalose [periplasm] => ADP [cytosol] + H+ [cytosol] + phosphate [cytosol] + Trehalose [cytosol] | several | - | - | -
tetradecanoate (n-C14:0) diffusion extracellular to periplasm | tetradecanoate (n-C14:0) [extracellular space] <=> tetradecanoate (n-C14:0) [periplasm] | several | - | - | -
Tetradecanoate transport via proton symport, periplasmatic | H+ [periplasm] + tetradecanoate (n-C14:0) [periplasm] => H+ [cytosol] + tetradecanoate (n-C14:0) [cytosol] | several | - | - | -
uracil diffusion extracellular to periplasm | uracil [extracellular space] <=> uracil [periplasm] | several | - | - | -
uracil transport in via proton symport, periplasmatic | H+ [periplasm] + uracil [periplasm] => H+ [cytosol] + uracil [cytosol] | several | - | - | -
Uridine diffusion extracellular to periplasm | Uridine [extracellular space] <=> Uridine [periplasm] | several | - | - | -
Uridine Transport in via Proton Symport Reversible, periplasmatic | H+ [periplasm] + Uridine [periplasm] <=> H+ [cytosol] + Uridine [cytosol] | several | - | - | -
L-valine diffusion extracellular to periplasm | L-valine [extracellular space] <=> L-valine [periplasm] | several | - | - | -
L-valine reversible transport via proton symport, periplasmatic | H+ [periplasm] + L-valine [periplasm] <=> H+ [cytosol] + L-valine [cytosol] | several | - | - | -
Xanthine diffusion extracellular to periplasm | Xanthine [extracellular space] <=> Xanthine [periplasm] | several | - | - | -
xanthine transport in via proton symport, periplasmatic | H+ [periplasm] + Xanthine [periplasm] => H+ [cytosol] + Xanthine [cytosol] | several | - | - | -
Oat spelt xylan, MW 79200 (DOI: 10.1002/masy.200551405) = 528 xyl_D diffusion extracellular to periplasm | Oat spelt xylan [extracellular space] <=> Oat spelt xylan [periplasm] | several | - | - | -
aldehydo-D-xylose diffusion extracellular to periplasm | aldehydo-D-xylose [extracellular space] <=> aldehydo-D-xylose [periplasm] | several | - | - | -
D-xylose transport via ABC system, periplasmatic | ATP [cytosol] + H2O [cytosol] + aldehydo-D-xylose [periplasm] => ADP [cytosol] + H+ [cytosol] + phosphate [cytosol] + aldehydo-D-xylose [cytosol] | several | - | - | -
D-Xylose Reversible Transport, periplasmatic | aldehydo-D-xylose [periplasm] <=> aldehydo-D-xylose [cytosol] | several | - | - | -